Solute transport > channels > VIC superfamily
Cardamine hirsuta, MapMan bin assignment (PLAZA 5.0)

Identifier: 24.3.2
Parent bin: Solute transport > channels
Child terms with annotated genes: Solute transport > channels > VIC superfamily > voltage-gated calcium cation channel (TPC) (1); Solute transport > channels > VIC superfamily > voltage-gated potassium cation channel (AKT/SKOR/GORK) (9); Solute transport > channels > VIC superfamily > voltage-gated potassium cation channel (TPK/KCO) (8); Solute transport > channels > VIC superfamily > cyclic nucleotide-gated cation channel (CNGC) (22); Solute transport > channels > VIC superfamily > cation channel (DMI1) (4)

Solute transport > channels > VIC superfamily > voltage-gated calcium cation channel (TPC) (1):
- CARHR251990

Solute transport > channels > VIC superfamily > voltage-gated potassium cation channel (AKT/SKOR/GORK) (9):
- CARHR225090
- CARHR229090
- CARHR240420
- CARHR118540
- CARHR076860
- CARHR215430
- CARHR115720
- CARHR175540
- CARHR240620

Solute transport > channels > VIC superfamily > voltage-gated potassium cation channel (TPK/KCO) (8):
CARHR001820, CARHR175410, CARHR175420, CARHR175430, CARHR224910, CARHR249800, CARHR268940, CARHR268950

Solute transport > channels > VIC superfamily > cyclic nucleotide-gated cation channel (CNGC) (22):
- CARHR001110
- CARHR016490
- CARHR093040
- CARHR093050
- CARHR107710
- CARHR117310
- CARHR121180
- CARHR141710
- CARHR141720
- CARHR141740
- CARHR141750
- CARHR141760
- CARHR156730
- CARHR184680
- CARHR197900
- CARHR198480
- CARHR238260
- CARHR238440
- CARHR249330
- CARHR266160
- CARHR267530
- CARHR271720

Solute transport > channels > VIC superfamily > cation channel (DMI1) (4):
CARHR179740, CARHR179760, CARHR210350, CARHR258750
